Fatty acid activation in Demetria terragena DSM 11295
Subsystem of EMBL GEMs Demetria terragena DSM 11295, a genome-scale metabolic model of Demetria terragena DSM 11295. It holds 3 reactions and 4 genes.
The model file names no subsystems; reactions are grouped by the subsystem or pathway that their identifiers have in BiGG, VMH, KEGG or MetaCyc, so a group may be only a fragment of its pathway.

reaction | equation | compartment | EC | gene rule | PMID
Fatty acid  CoA ligase  hexadecanoate | ATP + CoA + Hexadecanoate (n-C16:0) → AMP + Palmitoyl-CoA (n-C16:0CoA) + Diphosphate | cytosol | 6.2.1.3 | WP_018155636.1 or WP_018156145.1 or WP_018157022.1 or WP_026180858.1 | -
Fatty acid  CoA ligase  hexadecenoate | ATP + CoA + Hexadecenoate (n-C16:1) → AMP + Hexadecenoyl-CoA (n-C16:1CoA) + Diphosphate | cytosol | - | WP_018156145.1 or WP_018157022.1 or WP_026180858.1 | -
Fatty acid  CoA ligase  octadecenoate | ATP + CoA + Octadecenoate (n-C18:1) → AMP + Octadecenoyl-CoA (n-C18:1CoA) + Diphosphate | cytosol | - | WP_018156145.1 or WP_018157022.1 or WP_026180858.1 | -

Genes: WP_018155636.1, WP_018156145.1, WP_018157022.1, WP_026180858.1